Organism: Galdieria sulphuraria
Source: MapMan bin assignment (Mercator4 X4, Ensembl Plants 39)

Genes assigned to this bin (1):
- Gasu_34220 (40S ribosomal protein S6e)

MapMan bin: Protein biosynthesis > cytosolic ribosome > small subunit (SSU) > SSU proteome > RPS6 component
Identifier: 17.1.2.1.7
Parent bin: Protein biosynthesis > cytosolic ribosome > small subunit (SSU) > SSU proteome
